A KEGG organism pathway
Organism: Paracoccus aminophilus (Prokaryotes > Bacteria > Alphaproteobacteria > Paracoccus)
Projected from a reference pathway through KEGG orthologs, so not all of it need apply to this organism.

[Interactions and regulation (reference wiring, genes placed by orthology)]
  JCM7686_0662 [dnaA] induces expression of JCM7686_06706 [dnaB].
  JCM7686_2539 [cckA] activates JCM7686_0671 [chpT] by phosphorylation.
  JCM7686_0671 [chpT] activates JCM7686_1218 [ctrA] by phosphorylation.
  JCM7686_1218 [ctrA] induces expression of JCM7686_0688 [ftsQ], JCM7686_0690 [ftsZ], JCM7686_0689 [ftsA], JCM7686_0680 [ftsW], JCM7686_0681 [murG], JCM7686_3079 [ccrM] and JCM7686_2100 [pleD].
  JCM7686_1409 [lon] inhibits JCM7686_3079 [ccrM].
  The complex of JCM7686_0087 [clpP] group (JCM7686_0087 [clpP], JCM7686_1240 [clpP], JCM7686_1580 [clpP], JCM7686_2012 [clpP], JCM7686_2637 [clpP]) + JCM7686_1579 [clpX] inhibits JCM7686_1218 [ctrA].

[Genes]
  JCM7686_1409: ATP-dependent protease La [K01338; EC 3.4.21.53]
  JCM7686_0087: ATP-dependent Clp protease [K01358; EC 3.4.21.92]
  JCM7686_1240: peptidase S14 [K01358; EC 3.4.21.92]
  JCM7686_1580: ATP-dependent Clp protease, proteolytic subunit [K01358; EC 3.4.21.92]
  JCM7686_2012: peptidase S14 [K01358; EC 3.4.21.92]
  JCM7686_2637: peptidase S14 [K01358; EC 3.4.21.92]
  JCM7686_0662: chromosomal replication initiator protein DnaA [K02313]
  JCM7686_06706: replicative DNA helicase DnaB [K02314; EC 5.6.2.3]
  JCM7686_2100: response regulator receiver modulated diguanylate cyclase [K02488; EC 2.7.7.65]
  JCM7686_0681: undecaprenyldiphospho-muramoylpentapeptide beta-N-acetylglucosaminyltransferase [K02563; EC 2.4.1.227]
  JCM7686_0690: cell division protein FtsZ [K03531]
  JCM7686_1579: ATP-dependent protease, ATP-binding subunit ClpX [K03544]
  JCM7686_0680: cell division protein FtsW [K03588; EC 2.4.99.28]
  JCM7686_0688: cell division protein FtsQ [K03589]
  JCM7686_0689: cell division protein FtsA [K03590]
  JCM7686_1876: regulator of sigma E protease [K11749; EC 3.4.24.-]
  JCM7686_3079: methyltransferase [K13581; EC 2.1.1.72]
  JCM7686_1218: cell cycle response regulator CtrA [K13584]
  JCM7686_2539: two-component system, cell cycle sensor histidine kinase and response regulator CckA [K13587; EC 2.7.13.3]
  JCM7686_0671: hypothetical protein [K13588]

Name of this pathway: Cell cycle - Caulobacter - Paracoccus aminophilus
KEGG pathway pami04112
Class: Cellular Processes > Cell growth and death
